Organism: Brassica napus
Source: MapMan bin assignment (PLAZA 5.0)

Genes assigned to this bin (2):
- A01p34870
- C01p44300

MapMan bin: Vesicle trafficking > post-Golgi trafficking > clathrin coated vesicle (CCV) machinery > AP-5 cargo adaptor complex > large subunit beta (AP5B)
Identifier: 22.3.1.6.2
Parent bin: Vesicle trafficking > post-Golgi trafficking > clathrin coated vesicle (CCV) machinery > AP-5 cargo adaptor complex
